# Protein homeostasis > ubiquitin-proteasome system > ubiquitin-fold protein deconjugation

Organism: Beta vulgaris
Source: MapMan bin assignment (PLAZA 5.0)

Protein homeostasis > ubiquitin-proteasome system > ubiquitin-fold protein deconjugation > ubiquitin deconjugation (34):
EL10Ac4g07806 EL10Ac1g01773 EL10Ac4g08639 EL10Ac1g01066 EL10Ac5g12313 EL10Ac3g06981 EL10Ac6g15719 EL10Ac6g14782 EL10Ac7g16259 EL10Ac5g11835 EL10Ac2g03344 EL10Ac6g13609 EL10Ac6g13910 EL10Ac2g03910 EL10Ac9g21480 EL10Ac5g11785 EL10Ac2g02428 EL10Ac7g17422 EL10Ac8g19513 EL10Ac2g02482 EL10Ac6g15629 EL10Ac5g12923 EL10Ac4g08494 EL10Ac6g15232 EL10Ac1g00474
EL10Ac6g13470 EL10Ac5g11533 EL10Ac3g06247 EL10Ac5g12401 EL10Ac2g03649 EL10Ac7g16331 EL10Ac7g16275 EL10Ac6g15114 EL10Ac1g00719

Protein homeostasis > ubiquitin-proteasome system > ubiquitin-fold protein deconjugation > SUMO deconjugation (6):
EL10Ac1g01055, EL10Ac3g06606, EL10Ac6g13669, EL10Ac3g05470, EL10Ac7g17826, EL10Ac4g07621

Protein homeostasis > ubiquitin-proteasome system > ubiquitin-fold protein deconjugation > RUB deconjugation (16):
EL10Ac9g22377 EL10Ac1g01678 EL10Ac8g20543 EL10Ac7g16998 EL10Ac2g03746 EL10Ac8g20456 EL10As11g23981 EL10Ac5g12313 EL10Ac2g03233 EL10Ac1g00989 EL10Ac9g22643 EL10Ac8g19614 EL10Ac5g12984 EL10Ac1g00758 EL10Ac1g00724 EL10Ac5g12923

Protein homeostasis > ubiquitin-proteasome system > ubiquitin-fold protein deconjugation > UFM deconjugation (1):
EL10Ac7g18048

Identifier: 19.2.3
Parent bin: Protein homeostasis > ubiquitin-proteasome system
Child terms with annotated genes: Protein homeostasis > ubiquitin-proteasome system > ubiquitin-fold protein deconjugation > ubiquitin deconjugation (34); Protein homeostasis > ubiquitin-proteasome system > ubiquitin-fold protein deconjugation > SUMO deconjugation (6); Protein homeostasis > ubiquitin-proteasome system > ubiquitin-fold protein deconjugation > RUB deconjugation (16); Protein homeostasis > ubiquitin-proteasome system > ubiquitin-fold protein deconjugation > UFM deconjugation (1)
